Protein modification > phosphorylation > CMGC protein kinase activities > CK-II protein kinase heterodimer
Solanum tuberosum, MapMan bin assignment (Mercator4 v7, UniTato)

Identifier: 18.4.3.8
Parent bin: Protein modification > phosphorylation > CMGC protein kinase activities
Child terms with annotated genes: 18 > 4 > 3 > 8 > 1 (3); Protein modification > phosphorylation > CMGC protein kinase activities > CK-II protein kinase heterodimer > regulatory subunit beta *(CKB1/2/++) (5)

18 > 4 > 3 > 8 > 1 (3):
Soltu.DM.03G005580, Soltu.DM.02G027890, Soltu.DM.02G007610

Protein modification > phosphorylation > CMGC protein kinase activities > CK-II protein kinase heterodimer > regulatory subunit beta *(CKB1/2/++) (5):
- Soltu.DM.01G030080
- Soltu.DM.05G020380
- Soltu.DM.06G018320
- Soltu.DM.10G010040
- Soltu.DM.10G010050
